# NAT8B
Organism: Homo sapiens

Predicted complexes listed under this subunit:
1. CD82, NAT8, NAT8B [hu.MAP3]